Organism: Rattus norvegicus (translated from human by orthology)
Evidence: text mining, prediction, high-throughput screens or automatic expansion of pathway diagrams; not curated as such by hand

Text-mined or predicted regulation:
1. Transcription factors without a cited paper, each regulates transcription of [this gene product]: A0A8I6ASJ8, Egr1, Zbtb7a [ENCODE-proximal]; A6JIQ4, Elk1, Zfx [ReMap, DoRothEA confidence D]; Zfp263 [PAZAR, DoRothEA confidence D]

Target: A0A8I5Y5E8
Identifier: A0A8I5Y5E8